Path2Models BMID000000141562: Reactions with no subsystem (part 6 of 6)
Organism: Burkholderia sp. (strain CCGE1003)
837 reactions and 809 genes.

689. MNXR36124_i, EC 3.4.11.2
   S-alkyl-L-cysteine + glycine <=> a [Cys-Gly]-S-conjugate + H2O  (intracellular)
   Genes: MetaCyc_GBXV_6161_MONOMER or MetaCyc_GBXV_2709_MONOMER

690. MNXR61646_i, EC 3.1.21.4, 3.1.21.5
   H2O + DNA <=> a double stranded DNA with 5'-terminal phosphate  (intracellular)
   Genes: MetaCyc_GBXV_433_MONOMER

691. MNXR36914_i, EC 3.2.2.23
   DNA + 2,6-diamino-5-formamido-4-hydroxypyrimidine <=> a DNA containing ring-opened 7-methylguanine + H2O  (intracellular)
   Genes: MetaCyc_GBXV_319_MONOMER

692. MNXR24137_i, EC 3.2.2.27
   uracil + an AP(apurinic or apyrimidinic) site created by glycosylic bond cleavage <=> a DNA with uracil  (intracellular)
   Genes: MetaCyc_GBXV_3145_MONOMER

693. alpha,alpha-trehalose:phosphate alpha-D-glucosyltransferase (MNXR33869_i), EC 2.4.1.231
   alpha,alpha-trehalose + phosphate <=> alpha-D-glucose 1-phosphate(2-) + alpha-D-glucose  (intracellular)
   Genes: MetaCyc_GBXV_4647_MONOMER

694. MNXR61972_i, EC 2.4.1.21
   ADP + alpha-D-glucose <=> ADP-D-glucose + alpha-D-glucose  (intracellular)
   Genes: MetaCyc_GBXV_2200_MONOMER or MetaCyc_GBXV_3792_MONOMER

695. MNXR63373_i, EC 2.4.1.18
   alpha-D-glucose <=> starch  (intracellular)
   Genes: MetaCyc_GBXV_4648_MONOMER

696. MNXR22478_i, EC 3.2.1.1
   starch + H2O <=> a large-branched glucan  (intracellular)
   Genes: MetaCyc_GBXV_3734_MONOMER or MetaCyc_GBXV_3735_MONOMER or MetaCyc_GBXV_4646_MONOMER

697. MNXR61970_i, EC 2.4.1.18
   alpha-D-glucose <=> glycogen  (intracellular)
   Genes: MetaCyc_GBXV_4648_MONOMER

698. MNXR61973_i, EC 2.4.1.1
   limit dextrin + alpha-D-glucose 1-phosphate(2-) <=> glycogen + phosphate  (intracellular)
   Genes: MetaCyc_GBXV_4322_MONOMER

699. MNXR37145_i, EC 2.4.1.1
   alpha-maltotetraose + alpha-D-glucose 1-phosphate(2-) <=> glycogen + phosphate  (intracellular)
   Genes: MetaCyc_GBXV_4322_MONOMER

700. MNXR61734_i, EC 3.2.1.1, 3.2.1.98
   H2O + alpha-D-glucose <=> alpha-maltohexaose + alpha-D-glucose  (intracellular)
   Genes: MetaCyc_GBXV_3734_MONOMER or MetaCyc_GBXV_3735_MONOMER or MetaCyc_GBXV_4646_MONOMER

701. MNXR61869_i, EC 3.2.1.1
   H2O + alpha-D-glucose <=> alpha-maltopentaose + alpha-D-glucose  (intracellular)
   Genes: MetaCyc_GBXV_3734_MONOMER or MetaCyc_GBXV_3735_MONOMER or MetaCyc_GBXV_4646_MONOMER

702. MNXR37839_i, EC 2.4.1.1
   alpha-D-glucose 1-phosphate(2-) <=> a debranched limit dextrin + phosphate  (intracellular)
   Genes: MetaCyc_GBXV_4322_MONOMER

703. MNXR19762_i, EC 3.2.1.33
   beta-D-glucose + a debranched limit dextrin <=> a limit dextrin with short branches + H2O  (intracellular)
   Genes: MetaCyc_GBXV_4866_MONOMER or MetaCyc_GBXV_5683_MONOMER

704. MNXR63669_i, EC 2.4.1.25
   limit dextrin <=> a limit dextrin with short branches  (intracellular)
   Genes: MetaCyc_GBXV_4651_MONOMER

705. MNXR63884_i, EC 3.2.1.33
   H2O + limit dextrin <=> alpha-maltotetraose + a debranched limit dextrin  (intracellular)
   Genes: MetaCyc_GBXV_3769_MONOMER or MetaCyc_GBXV_4649_MONOMER or MetaCyc_GBXV_4866_MONOMER or MetaCyc_GBXV_5683_MONOMER

706. MNXR39737_i, EC 2.4.1.1
   alpha-maltotriose + alpha-D-glucose 1-phosphate(2-) <=> alpha-maltotetraose + phosphate  (intracellular)
   Genes: MetaCyc_GBXV_4322_MONOMER

707. MNXR37560_i, EC 2.4.1.1
   a linear malto-oligosaccharide + phosphate <=> a linear malto-oligosaccharide + alpha-D-glucose 1-phosphate(2-)  (intracellular)
   Genes: MetaCyc_GBXV_4322_MONOMER

708. MNXR37629_i, EC 2.4.1.1
   a long-linear glucan + phosphate <=> a long-linear glucan + alpha-D-glucose 1-phosphate(2-)  (intracellular)
   Genes: MetaCyc_GBXV_4322_MONOMER

709. MNXR37313_i
   beta-D-glucose 1-phosphate(2-) <=> alpha-D-glucose 1-phosphate(2-)  (intracellular)

710. 3-Ketolactose galactohydrolase (MNXR59713_i), EC 3.2.1.23
   H2O + 3'-ketolactose <=> beta-D-glucose + 3-keto-beta-D-galactose  (intracellular)
   Genes: MetaCyc_GBXV_5395_MONOMER

711. MNXR22118_i, EC 3.2.1.23
   2 H2O + XLLG xyloglucan oligosaccharide <=> 2 beta-D-galactose + XXXG xyloglucan oligosaccharide  (intracellular)
   Genes: MetaCyc_GBXV_5395_MONOMER

712. MNXR22117_i, EC 3.2.1.23
   H2O + XLXG xyloglucan oligosaccharide <=> beta-D-galactose + XXXG xyloglucan oligosaccharide  (intracellular)
   Genes: MetaCyc_GBXV_5395_MONOMER

713. MNXR49832_i, EC 2.8.1.7
   L-cysteine zwitterion + a [ThiI sulfur-carrier protein]-L-cysteine <=> a [ThiI sulfur-carrier protein]-S-sulfanylcysteine + L-alanine zwitterion  (intracellular)
   Genes: MetaCyc_GBXV_6160_MONOMER

714. MNXR24016_i
   a ThiI sulfur-carrier protein + AMP + a thiocarboxy-adenylated-[ThiS-Protein] <=> a [ThiI sulfur-carrier protein]-S-sulfanylcysteine + a carboxy-adenylated-[ThiS sulfur-carrier protein]  (intracellular)

715. MNXR23192_i
   H(+) + HSO(3)(-) <=> HSO(3)(-)  (intracellular)

716. Itaconate:CoA ligase (GDP-forming) (MNXR55661_i), EC 6.2.1.4
   H(+) + CoA + itaconate(2-) + GTP <=> itaconyl-CoA(5-) + GDP(2-) + phosphate  (intracellular)
   Genes: MetaCyc_GBXV_2927_MONOMER or MetaCyc_GBXV_2928_MONOMER

717. MNXR55552_i, EC 2.7.6.5
   H(+) + guanosine 3',5'-bis(diphosphate) + AMP <=> ATP + GDP(2-)  (intracellular)
   Genes: MetaCyc_GBXV_2418_MONOMER or MetaCyc_GBXV_2723_MONOMER

718. MNXR61591_i, EC 2.4.1.83
   H(+) + a dolichyl phosphate + GDP-alpha-D-mannose <=> GDP(2-) + a dolichyl β-D-mannosyl phosphate  (intracellular)
   Genes: MetaCyc_GBXV_776_MONOMER

719. MNXR63988_i, EC 1.17.4.-
   H2O + dGDP + an oxidized NrdH glutaredoxin-like protein <=> GDP(2-) + a reduced NrdH glutaredoxin-like protein  (intracellular)

720. MNXR62119_i, EC 1.17.4.-
   CDP + an oxidized NrdH glutaredoxin-like protein <=> H2O + dCDP + a reduced NrdH glutaredoxin-like protein  (intracellular)

721. MNXR63986_i, EC 1.17.4.-
   UDP + a reduced NrdH glutaredoxin-like protein <=> H2O + dUDP + an oxidized NrdH glutaredoxin-like protein  (intracellular)

722. MNXR63987_i, EC 1.17.4.-
   H2O + dADP + an oxidized NrdH glutaredoxin-like protein <=> ADP + a reduced NrdH glutaredoxin-like protein  (intracellular)

723. MNXR36807_i, EC 2.6.1.50
   1-ammonio-1-deoxy-scyllo-inositol + 2-oxoglutaramate <=> L-glutamine zwitterion + 2D-2,3,5/4,6-pentahydroxycyclohexanone  (intracellular)
   Genes: MetaCyc_GBXV_764_MONOMER or MetaCyc_GBXV_1536_MONOMER

724. MNXR56795_i, EC 4.2.1.44
   H(+) + 3D-3,5/4-trihydroxycyclohexane-1,2-dione + H2O <=> 2D-2,3,5/4,6-pentahydroxycyclohexanone  (intracellular)
   Genes: MetaCyc_GBXV_2461_MONOMER

725. MNXR22505_i, EC 4.3.2.1
   L-canavanine + fumarate(2-) <=> canavaninosuccinate  (intracellular)
   Genes: MetaCyc_GBXV_921_MONOMER

726. MNXR57496_i, EC 1.11.1.11
   H(+) + ascorbate + L-dehydroascorbate <=> 2 Ascorbate radical  (intracellular)

727. MNXR56782_i, EC 1.11.1.11
   2 H2O + 2 Ascorbate radical <=> 2 H(+) + 2 ascorbate + hydrogen peroxide  (intracellular)

728. MNXR22154_i, EC 1.11.1.11
   H(+) + 2 ascorbate + hydrogen peroxide <=> ascorbate + 2 H2O + L-dehydroascorbate  (intracellular)

729. MNXR22237_i, EC 3.1.1.1
   H2O + an all-trans-retinyl ester <=> oleate + all-trans-retinol  (intracellular)
   Genes: MetaCyc_GBXV_5349_MONOMER or MetaCyc_GBXV_5680_MONOMER

730. MNXR22557_i
   pyruvate + hydroxylamine <=> H2O + pyruvate oxime  (intracellular)

731. citrate hydroxymutase (MNXR30608_i), EC 4.2.1.3
   isocitrate(3-) <=> citrate  (intracellular)
   Genes: BC1003_4323 or BC1003_4613

732. 3-isopropylmalate dehydratase (MNXR6217_i), EC 4.2.1.33
   (2S)-2-isopropylmalate(2-) <=> (2R,3S)-3-isopropylmalate(2-)  (intracellular)
   Genes: BC1003_0719 or BC1003_1417 or BC1003_4597 or BC1003_0720 or BC1003_4595 or MetaCyc_GBXV_4670_MONOMER or MetaCyc_GBXV_4672_MONOMER or MetaCyc_GBXV_724_MONOMER or MetaCyc_GBXV_725_MONOMER or MetaCyc_GBXV_1434_MONOMER or MetaCyc_GBXV_1435_MONOMER

733. MNXR56026_i, EC 6.3.2.-
   H(+) + UDP-N-acetylmuramoyl-L-alanyl-D-gamma-glutamyl-meso-2,6-diaminoheptanedioate(4-) + ADP + phosphate <=> ATP + UDP-N-acetyl-alpha-D-muramate + L-Ala-D-Glu-meso-A2pm  (intracellular)
   Genes: MetaCyc_GBXV_3060_MONOMER

734. MNXR24324_i, EC 3.1.13.1
   AMP + RNase II substrate with no poly-A tail <=> RNase II poly-A substrate mRNA  (intracellular)
   Genes: MetaCyc_GBXV_3058_MONOMER

735. MNXR24435_i, EC 3.1.3.12
   trehalose-cis-keto-mono-mycolate + phosphate <=> 6-O-cis-keto-mycolyl-trehalose-6-phosphate + H2O  (intracellular)
   Genes: MetaCyc_GBXV_2527_MONOMER

736. MNXR24432_i, EC 3.1.3.12
   alpha,alpha'-trehalose 6-mycolate + phosphate <=> 6-O-mycolyl-trehalose-6-phosphate + H2O  (intracellular)
   Genes: MetaCyc_GBXV_2527_MONOMER

737. MNXR24436_i, EC 3.1.3.12
   trehalose-trans-keto-mono-mycolate + phosphate <=> 6-O-trans-keto-mycolyl-trehalose-6-phosphate + H2O  (intracellular)
   Genes: MetaCyc_GBXV_2527_MONOMER

738. MNXR24433_i, EC 3.1.3.12
   trehalose-cis-methoxy-mono-mycolate + phosphate <=> 6-O-cis-methoxy-mycolyl-trehalose-6-phosphate + H2O  (intracellular)
   Genes: MetaCyc_GBXV_2527_MONOMER

739. MNXR24434_i, EC 3.1.3.12
   trehalose-trans-methoxy-mono-mycolate + phosphate <=> 6-O-trans-methoxy-mycolyl-trehalose-6-phosphate + H2O  (intracellular)
   Genes: MetaCyc_GBXV_2527_MONOMER

740. MNXR62919_i, EC 3.1.3.27
   H2O + phosphatidylglycerophosphate (1-octadecenoyl(9Z), 2-palmitoyl) <=> phosphate + 1-18:1-2-16:0-phosphatidylglycerol  (intracellular)
   Genes: MetaCyc_GBXV_3028_MONOMER

741. cis-stilbene-oxide hydrolase (MNXR8726_i), EC 3.3.2.9
   H2O + cis-stilbene oxide <=> (R,R)-hydrobenzoin  (intracellular)
   Genes: MetaCyc_GBXV_1405_MONOMER

742. MNXR19655_i, EC 3.1.22.4
   DNA combined with exogenous DNA to form a recombinational junction <=> resolution of recombinational junction formation of two intact strands  (intracellular)
   Genes: MetaCyc_GBXV_745_MONOMER or MetaCyc_GBXV_2977_MONOMER

743. MNXR49336_i, EC 5.2.1.8
   peptidylproline (ω = 180) <=> peptidylproline (ω = 0)  (intracellular)
   Genes: MetaCyc_GBXV_4916_MONOMER or MetaCyc_GBXV_4982_MONOMER or MetaCyc_GBXV_5306_MONOMER or MetaCyc_GBXV_1235_MONOMER or MetaCyc_GBXV_1243_MONOMER or MetaCyc_GBXV_1244_MONOMER or MetaCyc_GBXV_1650_MONOMER or MetaCyc_GBXV_1660_MONOMER or MetaCyc_GBXV_2266_MONOMER or MetaCyc_GBXV_2781_MONOMER or MetaCyc_GBXV_4655_MONOMER

744. 3-Hydroxy-2-methylpropanoyl-CoA hydrolase (MNXR5724_i), EC 3.1.2.4
   H(+) + CoA + 3-hydroxy-2-isobutyrate <=> 3-hydroxy-2-methylpropanoyl-CoA(4-) + H2O  (intracellular)
   Genes: MetaCyc_GBXV_1482_MONOMER

745. MNXR62029_i, EC 4.2.1.17
   H2O + methylacrylyl-CoA <=> 3-hydroxy-2-methylpropanoyl-CoA(4-)  (intracellular)
   Genes: MetaCyc_GBXV_3869_MONOMER or MetaCyc_GBXV_4804_MONOMER or MetaCyc_GBXV_4907_MONOMER or MetaCyc_GBXV_4941_MONOMER or MetaCyc_GBXV_5198_MONOMER or MetaCyc_GBXV_5486_MONOMER or MetaCyc_GBXV_5558_MONOMER or MetaCyc_GBXV_5652_MONOMER or MetaCyc_GBXV_5653_MONOMER or MetaCyc_GBXV_5990_MONOMER or MetaCyc_GBXV_6144_MONOMER or MetaCyc_GBXV_226_MONOMER or MetaCyc_GBXV_393_MONOMER or MetaCyc_GBXV_510_MONOMER or MetaCyc_GBXV_599_MONOMER or MetaCyc_GBXV_661_MONOMER or MetaCyc_GBXV_697_MONOMER or MetaCyc_GBXV_1352_MONOMER or MetaCyc_GBXV_1482_MONOMER or MetaCyc_GBXV_2325_MONOMER or MetaCyc_GBXV_2330_MONOMER or MetaCyc_GBXV_2632_MONOMER or MetaCyc_GBXV_3129_MONOMER or MetaCyc_GBXV_4798_MONOMER

746. MNXR61929_i, EC 4.1.99.3
   cyclobutadipyrimidine <=> DNA-Adjacent-Pyrimidines  (intracellular)
   Genes: MetaCyc_GBXV_4631_MONOMER

747. MNXR20621_i, EC 1.11.1.7
   2 H2O + 2 a phenoxyl radical of a phenolic donor <=> a phenolic donor + hydrogen peroxide  (intracellular)
   Genes: MetaCyc_GBXV_38_MONOMER or MetaCyc_GBXV_502_MONOMER

748. MNXR21219_i, EC 1.11.2.-
   H2O + phenoxy radical VI <=> phenoxy radical VIII + hydrogen peroxide  (intracellular)
   Genes: MetaCyc_GBXV_38_MONOMER or MetaCyc_GBXV_502_MONOMER

749. MNXR21218_i, EC 1.11.2.-
   H2O + phenoxy radical VI <=> 2 H(+) + phenoxy radical VII + hydrogen peroxide  (intracellular)
   Genes: MetaCyc_GBXV_38_MONOMER or MetaCyc_GBXV_502_MONOMER

750. MNXR49853_i, EC 3.4.-.-
   H2O + peptidoglycan D-alanyl-DAP crosslink <=> peptidoglycan tetrapeptide, glycan chain 1 + peptidoglycan tetrapeptide, glycan chain 2  (intracellular)
   Genes: MetaCyc_GBXV_2904_MONOMER

751. MNXR61477_i, EC 3.8.1.10, 3.8.1.2
   H2O + an (S)-2-haloacid <=> (R)-2-hydroxyacid + halide  (intracellular)
   Genes: MetaCyc_GBXV_4023_MONOMER or MetaCyc_GBXV_4404_MONOMER or MetaCyc_GBXV_4418_MONOMER or MetaCyc_GBXV_1272_MONOMER

752. MNXR36219_i, EC 2.7.1.145
   2'-deoxynucleoside 5'-phosphate (0) + ADP <=> ATP + deoxyribonucleoside  (intracellular)
   Genes: MetaCyc_GBXV_472_MONOMER

753. MNXR5372_i, EC 2.7.1.17
   H(+) + D-xylulose 5-phosphate(2-) + ADP <=> ATP + D-xylulose  (intracellular)
   Genes: MetaCyc_GBXV_3900_MONOMER or MetaCyc_GBXV_2867_MONOMER or MetaCyc_GBXV_2874_MONOMER

754. MNXR32942_i, EC 5.3.1.5
   aldehydo-D-xylose <=> D-xylulose  (intracellular)
   Genes: MetaCyc_GBXV_4502_MONOMER

755. MNXR63918_i, EC 3.1.2.-
   H2O + 3-trans,5-cis-tetradecadienoyl-CoA <=> H(+) + CoA + 3-trans,5-cis-tetradecadienoate  (intracellular)

756. MNXR63919_i
   3-trans,5-cis-tetradecadienoyl-CoA <=> 2-trans,5-cis-tetradecadienoyl-CoA  (intracellular)

757. MNXR24269_i
   H2O + 2-trans,5-cis-tetradecadienoyl-CoA <=> 3-hydroxy-5-cis-tetradecenoyl-CoA  (intracellular)
   Genes: MetaCyc_GBXV_3869_MONOMER or MetaCyc_GBXV_4804_MONOMER or MetaCyc_GBXV_4907_MONOMER or MetaCyc_GBXV_4941_MONOMER or MetaCyc_GBXV_5198_MONOMER or MetaCyc_GBXV_5486_MONOMER or MetaCyc_GBXV_5558_MONOMER or MetaCyc_GBXV_5652_MONOMER or MetaCyc_GBXV_5653_MONOMER or MetaCyc_GBXV_5990_MONOMER or MetaCyc_GBXV_6144_MONOMER or MetaCyc_GBXV_226_MONOMER or MetaCyc_GBXV_393_MONOMER or MetaCyc_GBXV_510_MONOMER or MetaCyc_GBXV_599_MONOMER or MetaCyc_GBXV_661_MONOMER or MetaCyc_GBXV_697_MONOMER or MetaCyc_GBXV_1352_MONOMER or MetaCyc_GBXV_1482_MONOMER or MetaCyc_GBXV_2325_MONOMER or MetaCyc_GBXV_2330_MONOMER or MetaCyc_GBXV_2632_MONOMER or MetaCyc_GBXV_3129_MONOMER

758. MNXR61951_i, EC 2.4.1.-
   H(+) + dTDP + alpha-D-FucNAc4-(1->4)-beta-D-ManNAcA-(1->4)-D-GlcNAc-undecaprenyl diphosphate <=> beta-D-ManNAcA-(1->4)-alpha-D-GlcNAc-1-diphospho-ditrans,octacis-undecaprenol + dTDP-4-acetamido-4,6-dideoxy-D-galactose  (intracellular)

759. MNXR10991_i, EC 3.5.2.2
   H(+) + N-carbamoylglycine <=> hydantoin + H2O  (intracellular)
   Genes: MetaCyc_GBXV_1083_MONOMER

760. Choline sulfate sulfohydrolase (MNXR1156_i), EC 3.1.6.6
   H(+) + sulfate + choline <=> choline sulfate + H2O  (intracellular)
   Genes: MetaCyc_GBXV_5973_MONOMER

761. RXN-14026
   CMP + H2O <=> cytidine + phosphate  (intracellular)
   Genes: MetaCyc_GBXV_368_MONOMER

762. D-5-monosubstituted-hydantoin racemase (MNXR24014_i), EC 5.1.99.5
   a D-5-monosubstituted hydantoin <=> an L-5-monosubstituted hydantoin  (intracellular)
   Genes: MetaCyc_GBXV_4531_MONOMER or MetaCyc_GBXV_4547_MONOMER or MetaCyc_GBXV_1956_MONOMER

763. MNXR20475_i, EC 2.7.1.95
   H(+) + a kanamycin-3-phosphate + ADP <=> kanamycins + ATP  (intracellular)
   Genes: MetaCyc_GBXV_125_MONOMER or MetaCyc_GBXV_402_MONOMER or MetaCyc_GBXV_2327_MONOMER

764. MNXR63743_i
   L-5-benzyl-hydantoin <=> D-5-benzyl-hydantoin  (intracellular)
   Genes: MetaCyc_GBXV_4531_MONOMER or MetaCyc_GBXV_4547_MONOMER or MetaCyc_GBXV_1956_MONOMER

765. MNXR62102_i, EC 2.5.1.17
   ATP + cob(I)yrinate a,c-diamide <=> adenosylcob(III)yrinate a,c-diamide + triphosphate(4-)  (intracellular)
   Genes: MetaCyc_GBXV_453_MONOMER or MetaCyc_GBXV_5920_MONOMER

766. MNXR21669_i, EC 4.2.1.-
   H2O + 5-chloro-4-hydroxy-2-oxopentanoate <=> 5-chloro-5-deoxy-D-ribonate  (intracellular)
   Genes: MetaCyc_GBXV_855_MONOMER or MetaCyc_GBXV_3584_MONOMER

767. MNXR19561_i, EC 2.7.10.1, 2.7.10.2
   H(+) + ADP + a protein-L-tyrosine phosphate <=> ATP + a [protein]-L-tyrosine  (intracellular)
   Genes: MetaCyc_GBXV_3667_MONOMER or MetaCyc_GBXV_4043_MONOMER

768. MNXR20666_i, EC 3.1.3.48
   H2O + a protein-L-tyrosine phosphate <=> a [protein]-L-tyrosine + phosphate  (intracellular)
   Genes: MetaCyc_GBXV_3668_MONOMER or MetaCyc_GBXV_1174_MONOMER or MetaCyc_GBXV_1697_MONOMER or MetaCyc_GBXV_3246_MONOMER

769. MNXR9565_i, EC 1.14.11.34
   H(+) + H2O + guanidine + (S)-1-pyrroline-5-carboxylate <=> H(+) + N(omega)-hydroxyarginine  (intracellular)

770. MNXR58022_i, EC 3.1.3.25
   H2O + 1D-myo-inositol 6-phosphate(2-) <=> myo-inositol + phosphate  (intracellular)
   Genes: MetaCyc_GBXV_5517_MONOMER or MetaCyc_GBXV_2710_MONOMER

771. MNXR62244_i, EC 3.1.3.25
   myo-inositol + phosphate <=> 1D-myo-inositol (5)-monophosphate + H2O  (intracellular)
   Genes: MetaCyc_GBXV_5517_MONOMER or MetaCyc_GBXV_2710_MONOMER

772. MNXR37344_i, EC 3.1.3.25
   H2O + myo-inositol monophosphate <=> myo-inositol + phosphate  (intracellular)
   Genes: MetaCyc_GBXV_5517_MONOMER or MetaCyc_GBXV_2710_MONOMER

773. MNXR63326_i
   H2O + 1D-myo-inositol (2) monophosphate <=> myo-inositol + phosphate  (intracellular)

774. MNXR24139_i, EC 3.2.2.23
   an AP(apurinic or apyrimidinic) site created by glycosylic bond cleavage <=> a damaged DNA (purine or pyrimidine)  (intracellular)
   Genes: MetaCyc_GBXV_319_MONOMER

775. MNXR20028_i, EC 4.2.99.18
   a 3'-terminal unsaturated sugar + a 5'-phosphopolynucleotide <=> a DNA containing abasic site  (intracellular)
   Genes: MetaCyc_GBXV_1026_MONOMER

776. MNXR62606_i, EC 3.1.1.29
   H2O + Asn-tRNA(Asn) <=> 2 H(+) + L-asparagine zwitterion + tRNA(Asn)  (intracellular)
   Genes: MetaCyc_GBXV_312_MONOMER

777. MNXR22144_i, EC 3.1.1.32
   H2O + 1-palmitoyl-2-linoleoyl-phosphatidylcholine <=> H(+) + palmitate + 2-18:2(9Z,12Z)-lysophosphatidylcholine  (intracellular)
   Genes: MetaCyc_GBXV_1930_MONOMER

778. MNXR61873_i, EC 3.1.1.29
   H2O + N-substituted aminoacyl-tRNA <=> an N-substituted amino acid + polynucleotide  (intracellular)
   Genes: MetaCyc_GBXV_312_MONOMER

779. L-Leucyl-tRNA:protein leucyltransferase (MNXR59540_i), EC 2.3.2.6
   Leu-tRNA(Leu) + protein polypeptide chain <=> L-leucyl-protein + polynucleotide  (intracellular)
   Genes: MetaCyc_GBXV_1472_MONOMER

780. MNXR22021_i, EC 3.1.1.1
   H2O + salicyl-6-hydroxy-2-cyclohexene-on-oyl <=> H(+) + salicyl alcohol + 6-hydroxy-2-cyclohexen-one-carboxylate  (intracellular)
   Genes: MetaCyc_GBXV_5349_MONOMER or MetaCyc_GBXV_5680_MONOMER

781. MNXR22022_i, EC 3.1.1.1
   H2O + benzyl-6-hydroxy-2-cyclohexene-on-oyl <=> H(+) + benzyl alcohol + 6-hydroxy-2-cyclohexen-one-carboxylate  (intracellular)
   Genes: MetaCyc_GBXV_5349_MONOMER or MetaCyc_GBXV_5680_MONOMER

782. benzoyl-CoA:benzyl alcohol O-benzoyltransferase (MNXR9281_i), EC 2.3.1.196
   CoA + benzyl benzoate <=> benzoyl-CoA + benzyl alcohol  (intracellular)

783. MNXR9766_i, EC 3.1.2.23
   H2O + benzoyl-CoA <=> H(+) + CoA + benzoate  (intracellular)

784. MNXR21353_i
   H2O + benzyl benzoate <=> H(+) + benzoate + benzyl alcohol  (intracellular)

785. MNXR63871_i
   ADP + single-stranded DNA + phosphate <=> a supercoiled duplex DNA + ATP  (intracellular)
   Genes: MetaCyc_GBXV_3844_MONOMER or MetaCyc_GBXV_4136_MONOMER or MetaCyc_GBXV_440_MONOMER or MetaCyc_GBXV_1233_MONOMER or MetaCyc_GBXV_1524_MONOMER or MetaCyc_GBXV_2449_MONOMER or MetaCyc_GBXV_2589_MONOMER or MetaCyc_GBXV_3306_MONOMER or MetaCyc_GBXV_3490_MONOMER

786. MNXR24216_i, EC 3.2.2.20
   3-methyladenine + a DNA containing a purinic site <=> a DNA with alkylated adenine + H2O  (intracellular)
   Genes: MetaCyc_GBXV_3453_MONOMER

787. MNXR19297_i, EC 1.5.99.9
   H(+) + an oxidized factor F420 + 5,10-methylenetetrahydromethanopterin(3-) <=> a reduced cofactor F420 + 5,10-(methanylylidene)tetrahydromethanopterin(2-)  (intracellular)
   Genes: MetaCyc_GBXV_5532_MONOMER

788. ATP:D-hexose 6-phosphotransferase (MNXR11794_i), EC 2.7.1.1
   H(+) + D-hexose 6-phosphate + ADP <=> D-hexose + ATP  (intracellular)
   Genes: MetaCyc_GBXV_890_MONOMER

789. MNXR2316_i, EC 6.3.3.2
   (6R)-5,10-methenyltetrahydrofolate + ADP + phosphate <=> (6S)-5-formyltetrahydrofolate(2-) + ATP  (intracellular)
   Genes: MetaCyc_GBXV_3370_MONOMER

790. MNXR62226_i, EC 4.1.2.25
   glycolaldehyde + 2-amino-6-(hydroxymethyl)-7,8-dihydropteridin-4-ol <=> 7,8-dihydromonapterin  (intracellular)
   Genes: MetaCyc_GBXV_5525_MONOMER or MetaCyc_GBXV_3362_MONOMER

791. MNXR9339_i, EC 3.1.3.73
   H2O + adenosylcobalamin 5'-phosphate <=> adenosylcobalamin + phosphate  (intracellular)
   Genes: MetaCyc_GBXV_868_MONOMER

792. MNXR11325_i, EC 2.7.8.26
   H(+) + GMP(3-) + adenosylcobalamin 5'-phosphate <=> adenosylcobinamide-GDP + alpha-ribazole 5'-phosphate(2-)  (intracellular)
   Genes: MetaCyc_GBXV_867_MONOMER

793. MNXR20632_i, EC 2.7.11.5
   a phosphorylated isocitrate dehydrogenase + ADP <=> an isocitrate dehydrogenase + ATP  (intracellular)
   Genes: MetaCyc_GBXV_207_MONOMER

794. RXN-14006
   S-methyl-5-thio-D-ribulose 1-phosphate(2-) <=> 1-methylthio-xylulose 5-phosphate: C6H11O7PS  (intracellular)

795. MNXR20571_i, EC 5.1.3.8
   an N-acyl-D-mannosamine <=> an N-acyl-D-glucosamine  (intracellular)
   Genes: MetaCyc_GBXV_4726_MONOMER or MetaCyc_GBXV_177_MONOMER

796. D-glycero-beta-D-manno-heptose-7-phosphate aldose-ketose-isomerase (MNXR19002_i), EC 5.3.1.28
   sedoheptulose 7-phosphate(2-) <=> D-glycero-D-manno-heptose 7-phosphate  (intracellular)
   Genes: MetaCyc_GBXV_161_MONOMER

797. MNXR58824_i, EC 2.7.1.167
   H(+) + D-glycero-beta-D-manno-heptose 1,7-bisphosphate + ADP <=> D-glycero-D-manno-heptose 7-phosphate + ATP  (intracellular)
   Genes: MetaCyc_GBXV_2638_MONOMER

798. MNXR20037_i, EC 5.3.3.14
   a cis-Δ3-decenoyl-[acp] <=> a trans-Δ2-decenoyl-[acp]  (intracellular)

799. MNXR23441_i
   6 H(+) + 5-hydroxy-6-methylpyridine-3,4-dicarboxylate <=> 5-formyl-3-hydroxy-2-methylpyidine-4-carboxylate + H2O  (intracellular)

800. MNXR23442_i
   H(+) + 4-pyridoxate <=> 5-formyl-3-hydroxy-2-methylpyidine-4-carboxylate  (intracellular)

801. MNXR2850_i, EC 5.3.1.12
   D-galacturonate <=> D-tagaturonate  (intracellular)

802. MNXR24087_i, EC 3.1.3.-
   H2O + a protein L-serine phosphate <=> a [protein]-L-serine + phosphate  (intracellular)
   Genes: MetaCyc_GBXV_4254_MONOMER or MetaCyc_GBXV_4985_MONOMER

803. MNXR24194_i, EC 5.99.1.-
   a DNA segment <=> a DNA segment in reverse orientation  (intracellular)
   Genes: MetaCyc_GBXV_33_MONOMER

804. MNXR20822_i, EC 2.3.1.-
   a (R)-3-hydroxycerotoyl-[acp] <=> a trans-hexacos-2-enoyl-[acp] + H2O  (intracellular)

805. MNXR61838_i, EC 5.99.1.3
   ATP + double-stranded DNA <=> a negatively supercoiled DNA + ADP + phosphate  (intracellular)
   Genes: MetaCyc_GBXV_3_MONOMER or MetaCyc_GBXV_2651_MONOMER

806. MNXR20040_i, EC 5.99.1.2
   a negatively supercoiled DNA <=> a relaxed DNA  (intracellular)
   Genes: MetaCyc_GBXV_68_MONOMER or MetaCyc_GBXV_997_MONOMER or MetaCyc_GBXV_998_MONOMER or MetaCyc_GBXV_3860_MONOMER

807. MNXR63859_i, EC 3.1.11.5
   double-stranded DNA <=> a 5'-phosphooligonucleotide  (intracellular)
   Genes: MetaCyc_GBXV_2040_MONOMER or MetaCyc_GBXV_2041_MONOMER or MetaCyc_GBXV_2042_MONOMER

808. MNXR61645_i, EC 3.1.21.1
   double-stranded DNA <=> a 5' phosphodinucleotide + a 5'-phosphooligonucleotide  (intracellular)
   Genes: MetaCyc_GBXV_4581_MONOMER

809. MNXR24206_i, EC 2.7.7.-
   an insertion sequence element IS30 <=> an insertion sequence IS30 with integrated transposon  (intracellular)
   Genes: MetaCyc_GBXV_2011_MONOMER or MetaCyc_GBXV_2031_MONOMER

810. aryl-sulfate sulfohydrolase (MNXR59230_i), EC 3.1.6.1
   H(+) + phenol + sulfate <=> aryl sulfate + H2O  (intracellular)
   Genes: MetaCyc_GBXV_4791_MONOMER or MetaCyc_GBXV_4794_MONOMER or MetaCyc_GBXV_6090_MONOMER

811. beta-Lactamhydrolase (MNXR37040_i), EC 3.5.2.6
   beta-lactam + H2O <=> a substituted β-amino acid  (intracellular)
   Genes: MetaCyc_GBXV_4747_MONOMER or MetaCyc_GBXV_5462_MONOMER or MetaCyc_GBXV_4990_MONOMER or MetaCyc_GBXV_5955_MONOMER

812. MNXR20792_i
   (S)-4,5-dihydroxypentane-2,3-dione <=> (2S,4S)-2-methyl-2,4-dihydroxydihydrofuran-3-one  (intracellular)

813. MNXR20794_i
   H2O + (2S,4S)-2-methyl-2,4-dihydroxydihydrofuran-3-one <=> (2S,4S)-2-methyl-2,3,3,4-tetrahydroxytetrahydrofuran  (intracellular)

814. MNXR62124_i
   (S)-4,5-dihydroxypentane-2,3-dione <=> (2R,4S)-2-methyl-2,4-dihydroxydihydrofuran-3-one  (intracellular)

815. MNXR62125_i
   H2O + (2R,4S)-2-methyl-2,4-dihydroxydihydrofuran-3-one <=> (2R,4S)-2-methyltetrahydrofuran-2,3,3,4-tetrol  (intracellular)

816. MNXR63002_i
   2-Hydroxy-2,4-pentadienoate <=> (3Z)-2-oxopent-3-enoate  (intracellular)

817. MNXR24217_i, EC 3.2.1.-
   a peptidoglycan polymer <=> a peptidoglycan polymer with GlcNAc end + a peptidoglycan polymer with 1,6-anhydromuropeptide end  (intracellular)
   Genes: MetaCyc_GBXV_2634_MONOMER

818. MNXR20312_i
   a protein with oxidized disulfide bonds <=> a protein with reduced sulfide groups  (intracellular)
   Genes: MetaCyc_GBXV_4354_MONOMER or MetaCyc_GBXV_5408_MONOMER or MetaCyc_GBXV_213_MONOMER or MetaCyc_GBXV_531_MONOMER

819. MNXR22398_i
   2,3-diketogulonate <=> 2-carboxy-L-xylonolactone  (intracellular)

820. MNXR22399_i
   H2O + 2-carboxy-L-xylonolactone <=> H(+) + 2-carboxy-L-threo-pentonate  (intracellular)

821. MNXR22400_i
   cyclic- 3,4-O-oxalyl-L-threonate <=> cyclic-2,3-O-oxalyl-L-threonate  (intracellular)

822. MNXR56429_i, EC 3.1.3.3
   H(+) + serine zwitterion + phosphate <=> H(+) + O-phosphonatooxyserine(2-) + H2O  (intracellular)
   Genes: MetaCyc_GBXV_1587_MONOMER

823. MNXR48354_i, EC 5.4.99.12
   a tRNA pseudouridine38-40 <=> a tRNA uridine38-40  (intracellular)
   Genes: MetaCyc_GBXV_4666_MONOMER or MetaCyc_GBXV_1576_MONOMER or MetaCyc_GBXV_2022_MONOMER or MetaCyc_GBXV_2570_MONOMER

824. MNXR24544_i, EC 2.3.1.-
   a (R)-3-hydroxylignoceroyl-[acp] <=> a trans-tetracos-2-enoyl-[acp] + H2O  (intracellular)

825. MNXR24494_i, EC 2.3.1.-
   a (R)-3-hydroxyarachidoyl-[acp] <=> a trans-eicos-2-enoyl-[acp] + H2O  (intracellular)

826. MNXR63873_i, EC 2.7.7.-
   single-stranded DNA <=> a short RNA Segment  (intracellular)
   Genes: MetaCyc_GBXV_4609_MONOMER

827. MNXR20567_i, EC 2.7.1.59
   H(+) + N-acetyl-D-glucosamine 6-phosphate + ADP <=> N-acetyl-beta-D-glucosamine + ATP  (intracellular)

828. MNXR24228_i, EC 3.5.1.28
   GlcNAc-1,6-anhMurNAc-L-Ala-γ-D-Glu-DAP-D-Ala + H2O <=> N-acetyl-β-D-glucosamine(anhydrous)-N-acetylmuramate + L-alanyl-gamma-D-glutamyl-meso-diaminopimelate-D-alanine  (intracellular)
   Genes: MetaCyc_GBXV_3075_MONOMER

829. MNXR49556_i
   an epoxyqueuosine34 in tRNA <=> queuosine at position 34 of a tRNA  (intracellular)
   Genes: MetaCyc_GBXV_2850_MONOMER

830. BIOMASS_REACTION
   glycine + L-tyrosine zwitterion + L-aspartate(1-) + L-lysinium(1+) + L-threonine zwitterion + L-isoleucine zwitterion + L-leucine zwitterion + L-valine zwitterion + L-argininium(1+) + L-asparagine zwitterion + glutamate(1-) + L-glutamine zwitterion + L-proline + L-histidine zwitterion + L-alanine zwitterion + L-serine + L-cysteine zwitterion + L-methionine zwitterion + L-phenylalanine + L-tryptophan zwitterion + AMP + GMP(3-) + CMP + UMP(2-) + dAMP + dGMP(2-) + dCMP(2-) + dTMP + glycogen + ATP => ADP + phosphate + biomass  (biomass)

831. MNXR6708_i, EC 5.3.3.10
   (3E)-5-oxopent-3-ene-1,2,5-tricarboxylate <=> (3E)-5-oxopent-3-ene-1,2,5-tricarboxylate  (intracellular)
   Genes: MetaCyc_GBXV_4158_MONOMER

832. MNXR20651_i, EC 2.7.4.1
   ATP + long chain polyphosphate <=> long chain polyphosphate + ADP  (intracellular)
   Genes: MetaCyc_GBXV_2498_MONOMER

833. MNXR62024_i, EC 1.3.8.-
   H(+) + isobutyryl-CoA + FAD <=> H(+) + FADH2 + methylacrylyl-CoA  (intracellular)
   Genes: MetaCyc_GBXV_5648_MONOMER

834. MNXR63593_i, EC 1.11.1.7
   hydrogen peroxide + 2 Betanidin <=> betanidin quinone + 2 H2O + Betanidin  (intracellular)
   Genes: MetaCyc_GBXV_38_MONOMER or MetaCyc_GBXV_502_MONOMER

835. MNXR61766_i, EC 3.4.19.5
   H2O + protein polypeptide chain <=> aspartate(1-) + protein polypeptide chain  (intracellular)
   Genes: MetaCyc_GBXV_2767_MONOMER

836. ATP:protein phosphotransferase (MNXR59119_i), EC 2.7.1.13, 2.7.11.1, 2.7.11.10, 2.7.11.11, 2.7.11.12, 2.7.11.13, 2.7.11.17, 2.7.11.21, 2.7.11.22, 2.7.11.24, 2.7.11.25, 2.7.11.30, 2.7.11.8, 2.7.11.9, 2.7.12.1, 2.7.12.2
   ATP + protein polypeptide chain <=> a phosphoprotein + ADP  (intracellular)
   Genes: MetaCyc_GBXV_4253_MONOMER or MetaCyc_GBXV_4273_MONOMER or MetaCyc_GBXV_4974_MONOMER or MetaCyc_GBXV_5017_MONOMER or MetaCyc_GBXV_323_MONOMER or MetaCyc_GBXV_1876_MONOMER or MetaCyc_GBXV_4489_MONOMER or MetaCyc_GBXV_4992_MONOMER

837. MNXR19827_i, EC 3.4.11.-, 3.4.11.2, 3.4.21.-
   polypeptide <=> 2 polypeptide  (intracellular)
   Genes: MetaCyc_GBXV_6161_MONOMER or MetaCyc_GBXV_2709_MONOMER